BnaC05g28020D targets
Brassica napus, PlantRegMap

Method: promoter motif matches that lie in conserved elements or pass the FunTFBS conservation filter

Targets with a functional binding site (FunTFBS) (366):
BNAA01G01890D, BnaA01g03090D, BnaA01g03650D, BnaA01g03660D, BnaA01g09230D, BnaA01g14560D, BnaA01g21110D, BnaA01g22760D, BnaA01g23450D, BnaA01g29930D, BnaA01g30050D, BnaA01g30070D, BnaA01g33850D, BnaA01g34700D, BnaA01g34980D, BNAA02G01430D, BnaA02g02280D, BnaA02g05940D, BnaA02g06020D, BnaA02g09220D, BnaA02g09710D, BnaA02g09720D, BnaA02g09770D, BnaA02g11150D, BnaA02g11960D,
BnaA02g12700D, BnaA02g14050D, BnaA02g17010D, BnaA02g21630D, BnaA02g22560D, BnaA02g25290D, BnaA02g27300D, BnaA02g29340D, BnaA02g35620D, BnaA03g13170D, BnaA03g13180D, BnaA03g21330D, BnaA03g22120D, BnaA03g24790D, BnaA03g28460D, BnaA03g28960D, BnaA03g30840D, BnaA03g30850D, BnaA03g32660D, BnaA03g32680D, BNAA03G33690D, BnaA03g36620D, BnaA03g37040D, BnaA03g37500D, BnaA03g42610D,
BnaA03g47120D, BnaA03g50770D, BnaA03g60610D, BnaA04g00780D, BnaA04g02140D, BnaA04g02880D, BnaA04g03590D, BnaA04g10540D, BnaA04g12970D, BnaA04g14110D, BnaA04g19270D, BnaA04g19280D, BnaA04g20730D, BnaA04g21210D, BnaA04g22220D, BnaA04g22510D, BnaA04g24280D, BnaA05g02370D, BnaA05g08560D, BnaA05g10720D, BnaA05g10780D, BnaA05g11080D, BnaA05g13820D, BnaA05g13980D, BnaA05g15760D,
BnaA05g17260D, BnaA05g21960D, BnaA05g21970D, BnaA05g25390D, BnaA05g25890D, BnaA05g26190D, BnaA05g28480D, BnaA05g29040D, BnaA05g33800D, BnaA05g35410D, BnaA06g00810D, BnaA06g03060D, BnaA06g06020D, BnaA06g06500D, BnaA06g10810D, BnaA06g11820D, BnaA06g18150D, BnaA06g18210D, BnaA06g18700D, BnaA06g20640D, BnaA06g21710D, BnaA06g25340D, BnaA06g25360D, BnaA06g27320D, BnaA06g31440D,
BnaA07g01590D, BnaA07g01990D, BnaA07g09450D, BnaA07g09620D, BnaA07g09920D, BnaA07g15460D, BnaA07g22870D, BnaA07g22880D, BnaA07g23000D, BnaA07g23100D, BnaA07g25130D, BnaA07g27850D, BnaA07g30320D, BNAA07G31800D, BnaA07g36180D, BnaA08g01050D, BnaA08g02100D, BnaA08g02710D, BnaA08g06250D, BnaA08g08100D, BnaA08g10820D, BnaA08g11180D, BnaA08g11890D, BnaA08g13110D, BnaA08g15530D,
BnaA08g16290D, BnaA08g17970D, BnaA08g21120D, BnaA08g23730D, BnaA08g25650D, BnaA08g26580D, BnaA08g28800D, BnaA08g29360D, BnaA09g01680D, BnaA09g03290D, BNAA09G04440D, BnaA09g05260D, BnaA09g08160D, BnaA09g10350D, BnaA09g13610D, BnaA09g17810D, BnaA09g19800D, BnaA09g24430D, BnaA09g27710D, BnaA09g29030D, BnaA09g38040D, BnaA09g42550D, BnaA09g49390D, BnaA10g03700D, BnaA10g07960D,
BnaA10g07970D, BnaA10g07980D, BnaA10g08250D, BnaA10g08260D, BnaA10g10040D, BnaA10g10090D, BnaA10g15590D, BnaA10g21220D, BnaA10g21230D, BnaA10g21610D, BnaA10g22750D, BnaA10g27140D, BnaA10g28710D, BnaAnng00070D, BnaAnng00270D, BnaAnng04700D, BnaAnng06780D, BnaAnng08400D, BnaAnng08520D, BnaAnng09930D, BnaAnng11570D, BNAANNG16210D, BnaAnng20310D, BnaAnng20320D, BnaAnng20330D,
BnaAnng21450D, BnaAnng29850D, BNAC01G03020D, BNAC01G03030D, BnaC01g03350D, BnaC01g04350D, BnaC01g05760D, BnaC01g17140D, BnaC01g18570D, BnaC01g18970D, BnaC01g18980D, BnaC01g31870D, BnaC01g34410D, BnaC01g36190D, BnaC01g37830D, BnaC01g37950D, BnaC01g38000D, BnaC01g40360D, BnaC01g40380D, BnaC01g40920D, BnaC01g42760D, BnaC01g43340D, BnaC02g00200D, BnaC02g05720D, BnaC02g10450D,
BnaC02g13440D, BnaC02g14270D, BnaC02g14280D, BnaC02g14290D, BnaC02g18660D, BnaC02g24650D, BnaC02g29980D, BnaC02g32610D, BnaC02g35160D, BnaC02g39010D, BnaC02g43930D, BnaC02g44560D, BnaC02g46570D, BnaC03g00580D, BnaC03g05790D, BnaC03g12350D, BnaC03g14360D, BnaC03g15980D, BnaC03g15990D, BnaC03g26490D, BnaC03g26530D, BnaC03g31430D, BnaC03g32310D, BnaC03g34140D, BnaC03g43280D,
BnaC03g45590D, BnaC03g51810D, BnaC03g52070D, BnaC03g53480D, BnaC03g55590D, BnaC03g57360D, BnaC03g65410D, BnaC03g66100D, BnaC03g66750D, BnaC03g67960D, BnaC03g67970D, BnaC03g70110D, BnaC03g73610D, BnaC03g74900D, BnaC03g76160D, BnaC03g76270D, BNAC04G02080D, BnaC04g06190D, BnaC04g06200D, BnaC04g09650D, BnaC04g09660D, BnaC04g12480D, BnaC04g23800D, BnaC04g25470D, BnaC04g25490D,
BnaC04g35010D, BnaC04g44690D, BnaC04g45970D, BnaC04g46830D, BnaC04g47790D, BnaC04g50630D, BnaC04g53800D, BnaC05g02460D, BNAC05G03620D, BnaC05g05440D, BnaC05g05840D, BNAC05G07570D, BnaC05g08110D, BnaC05g09660D, BNAC05G13620D, BnaC05g13660D, BnaC05g15270D, BnaC05g18790D, BnaC05g20250D, BnaC05g21550D, BnaC05g21860D, BnaC05g21870D, BnaC05g23380D, BnaC05g23390D, BnaC05g26730D,
BnaC05g31960D, BnaC05g35190D, BnaC05g37180D, BnaC05g39970D, BnaC05g40310D, BnaC05g43470D, BnaC05g48880D, BnaC05g50440D, BnaC05g50970D, BnaC06g01320D, BnaC06g01410D, BnaC06g04550D, BnaC06g04610D, BnaC06g06440D, BnaC06g17340D, BnaC06g19380D, BnaC06g23830D, BnaC06g23840D, BnaC06g24370D, BnaC06g25920D, BnaC06g26910D, BnaC06g28530D, BnaC06g28550D, BnaC06g30490D, BnaC06g31460D,
BnaC06g33770D, BnaC06g33900D, BnaC06g35680D, BnaC07g00890D, BnaC07g01180D, BnaC07g03510D, BnaC07g03890D, BnaC07g12300D, BnaC07g14330D, BnaC07g17780D, BnaC07g22190D, BnaC07g27150D, BnaC07g30050D, BnaC07g31560D, BnaC07g33710D, BnaC07g44400D, BnaC07g47170D, BnaC07g48280D, BnaC07g48290D, BnaC08g06370D, BnaC08g09900D, BnaC08g10550D, BnaC08g13380D, BnaC08g14120D, BnaC08g14430D,
BnaC08g18550D, BNAC08G21810D, BnaC08g28130D, BnaC08g30010D, BnaC08g39780D, BnaC08g44250D, BnaC08g45380D, BnaC08g45750D, BnaC09g00660D, BnaC09g00830D, BnaC09g02660D, BNAC09G03840D, BnaC09g05550D, BnaC09g07220D, BNAC09G08360D, BnaC09g09690D, BnaC09g10510D, BnaC09g13220D, BnaC09g14010D, BnaC09g15580D, BnaC09g24310D, BnaC09g27840D, BnaC09g27850D, BnaC09g27860D, BnaC09g34550D,
BnaC09g45800D, BnaC09g52480D, BnaC09g54080D, BNACNNG08250D, BnaCnng08510D, BnaCnng28420D, BnaCnng39390D, BnaCnng40020D, BnaCnng42440D, BnaCnng42460D, BnaCnng53330D, BnaCnng53640D, BnaCnng63970D, BnaUnng00910D, BnaUnng01890D, BnaUnng02910D
